Type III secretion system in Gloeomargarita lithophora Alchichica-D10

Genome GCF_001870225.1 (Cyanobacteriota); 1 of 37 orthologous groups present.

- MltE, Lytic murein transglycosylase or regulatory protein (may contain LysM/invasin domain), includes type III secretion system proteins IagB/IpgF/YsaH (COG0741): GlitD10_RS08085 (WP_071454451.1, 706 aa)
Not found in this genome: FlgN (COG3418), LcrH (COG6021), LcrQ (COG6030), SctA (COG6009), SctB (COG6010), SctD (COG6011), SctE (COG5613), SctF (COG6012), SctG (COG3126), SctI (COG6013), SctJ (COG4669), SctK (COG6014), SctL (COG1317), SctN (COG1157), SctO (COG6015), SctP (COG6016), SctQ (COG1886), SctR (COG4790), SctS (COG4794), SctT (COG4791), SctU (COG4792), SctV (COG4789), SctW (COG6017), SycN (COG6023), TyeA (COG6024), YlqH (COG2257), YopE (COG6025), YopH (COG5599), YopM (COG4886), YopP (COG6026), YopR (COG6028), YopT (COG6029), YscB (COG6020), YscE (COG6019), YscG (COG6018), YscX (COG6022)
